One subsystem of Path2Models BMID000000140726, a genome-scale metabolic model of Thalassiosira pseudonana CCMP1335: 7 reactions and 7 genes.
The model assigns no subsystems; reactions are grouped by the KEGG pathway of their KEGG reaction, so a group may be only a fragment of its pathway. Arrows are two-way because the pipeline did not curate directions.

reaction | equation | compartment | EC | gene rule | PMID
Hydrogen selenide:NADP+ oxidoreductase | 2 H(+) + 3 H2O + 3 NADP(+) + hydrogen selenide <-> 5 H(+) + selenous acid + 3 NADPH | intracellular | 1.8.1.2, 1.8.1.9 | TRXR1 [THAPSDRAFT_39754] | -
L-methionine:methylselenopyruvate aminotransferase | Se-methyl-L-selenocysteine zwitterion + 4-methylthio-2-oxobutanoate <-> Methylselenopyruvate + L-methionine zwitterion | intracellular | 2.6.1.- | THAPSDRAFT_460 | -
selenophosphate:O-phospho-L-seryl-tRNA(Sec) selenium transferase | selenophosphate + H2O + O-Phosphoseryl-tRNA(Sec) <-> 2 phosphate + L-selenocysteinyl-tRNA(Sec) | intracellular | 2.9.1.2 | THAPSDRAFT_262555 | -
ATP:selenate adenylyltransferase | 2 H(+) + selenic acid + ATP <-> 2 H(+) + diphosphate(3-) + adenosine 5'-phosphoselenate | intracellular | 2.7.7.4 | THAPSDRAFT_1326 or THAPSDRAFT_269714 | -
Selenomethionine:tRNAMet ligase (AMP-forming) | diphosphate(3-) + AMP + Sem-tRNA(Met) <-> L-selenomethionine + ATP + tRNA(Met) | intracellular | 6.1.1.10 | MTS1 [THAPSDRAFT_13572] | -
5-methyltetrahydropteroyltri-L-glutamate:L-selenohomocysteine Se-methyltransferase | 5 H(+) + L-selenomethionine + tetrahydropteroyltri-L-glutamate(4-) <-> 5 H(+) + selenohomocysteine + 5-methyltetrahydropteroyltri-L-glutamate(4-) | intracellular | 2.1.1.13, 2.1.1.14 | MHMT1 [THAPSDRAFT_693] | -
methaneselenol:NADP+ oxidoreductase | 2 H2O + 2 NADP(+) + methylselenol <-> 2 H(+) + Methylselenic acid + 2 NADPH | intracellular | 1.8.1.9 | TRXR1 [THAPSDRAFT_39754] | -

Genes: TRXR1, MTS1, THAPSDRAFT_460, THAPSDRAFT_262555, THAPSDRAFT_1326, THAPSDRAFT_269714, MHMT1

Subsystem: Selenocompound metabolism